Mureine biosynthesis in Kluyvera intermedia NCTC12125

Genome GCF_900635475.1 (Gammaproteobacteria); 9 of 11 orthologous groups present.

- MurB, UDP-N-acetylmuramate dehydrogenase (COG0812; 1.3.1.98): EL028_RS15900 (WP_062779864.1, 342 aa)
  UDP-N-acetyl-alpha-D-muramate + NADP(+) = UDP-N-acetyl-3-O-(1-carboxyvinyl)-alpha-D-glucosamine + NADPH + H(+)
- MurC, UDP-N-acetylmuramate-alanine ligase (COG0773; EC 6.3.2.8): EL028_RS14495 (WP_062777733.1, 455 aa)
  UDP-N-acetyl-alpha-D-muramate + L-alanine + ATP = UDP-N-acetyl-alpha-D-muramoyl-L-alanine + ADP + phosphate + H(+)
- MurD, UDP-N-acetylmuramoylalanine-D-glutamate ligase (COG0771; EC 6.3.2.9): EL028_RS13175 (WP_062771931.1, 438 aa)
  UDP-N-acetyl-alpha-D-muramoyl-L-alanine + D-glutamate + ATP = UDP-N-acetyl-alpha-D-muramoyl-L-alanyl-D-glutamate + ADP + phosphate + H(+)
- MurE, UDP-N-acetylmuramyl tripeptide synthase (COG0769; EC 6.3.2.13): EL028_RS13190 (WP_062771922.1, 495 aa)
  UDP-N-acetyl-alpha-D-muramoyl-L-alanyl-D-glutamate + meso-2,6-diaminopimelate + ATP = UDP-N-acetyl-alpha-D-muramoyl-L-alanyl-gamma-D-glutamyl-meso-2,6-diaminopimelate + ADP + phosphate + H(+)
- MurF, UDP-N-acetylmuramyl pentapeptide synthase (COG0770; EC 6.3.2.10): EL028_RS13185 (WP_062771925.1, 452 aa), EL028_RS15100 (WP_164717423.1, 904 aa), EL028_RS15105 (WP_126440909.1, 229 aa)
  UDP-N-acetyl-alpha-D-muramoyl-L-alanyl-gamma-D-glutamyl-L-lysine + D-alanyl-D-alanine + ATP = UDP-N-acetyl-alpha-D-muramoyl-L-alanyl-gamma-D-glutamyl-L-lysyl-D-alanyl-D-alanine + ADP + phosphate + H(+)
- Rfe, UDP-N-acetylmuramyl pentapeptide phosphotransferase/UDP-N-acetylglucosamine-1-phosphate transferase (COG0472; EC 2.7.8.13): EL028_RS13180 (WP_062771928.1, 360 aa), EL028_RS16245 (WP_062777356.1, 367 aa)
  UDP-N-acetyl-alpha-D-muramoyl-L-alanyl-gamma-D-glutamyl-L-lysyl-D-alanyl-D-alanine + di-trans,octa-cis-undecaprenyl phosphate = Mur2Ac(oyl-L-Ala-gamma-D-Glu-L-Lys-D-Ala-D-Ala)-di-trans,octa-cis-undecaprenyl diphosphate + UMP
- MurI, Glutamate racemase (COG0796; EC 5.1.1.3): EL028_RS16390 (WP_062776606.1, 285 aa)
  L-glutamate = D-glutamate
- DdlA, D-alanine-D-alanine ligase (COG1181; EC 6.3.2.4): EL028_RS11905 (WP_062773986.1, 366 aa), EL028_RS13155 (WP_062771943.1, 306 aa)
  2 D-alanine + ATP = D-alanyl-D-alanine + ADP + phosphate + H(+)
- Alr, Alanine racemase (COG0787; EC 5.1.1.1): EL028_RS15405 (WP_062778036.1, 359 aa), EL028_RS23860 (WP_277873114.1, 68 aa), EL028_RS23865 (WP_277873115.1, 56 aa)
  L-alanine = D-alanine
Not found in this genome: MurA (COG0766), MurG (COG0707)
